FAD biosynthesis in Caldithrix abyssi DSM 13497

Class: Cofactor biosynthesis. Proteins placed by automatic annotation (unreviewed entries).

Sub-pathway: FAD from FMN
Step 1 of 1: FAD synthase (EC 2.7.7.2); riboflavin kinase (EC 2.7.1.26). Genes: Calab_3550 (H1XXM5)
  FMN + ATP + H(+) = FAD + diphosphate [RHEA:17237]
  riboflavin + ATP = FMN + ADP + H(+) [RHEA:14357]
